Organism: Skermanella aerolata. Proteins placed by automatic annotation (unreviewed entries).

Member: alpha,alpha-trehalose-phosphate synthase (UDP-forming) (EC 2.4.1.15). Genes: SAE02_14460 (A0A512DLG2)
  D-glucose 6-phosphate + UDP-alpha-D-glucose = alpha,alpha-trehalose 6-phosphate + UDP + H(+) [RHEA:18889]
Member: trehalose-phosphatase (EC 3.1.3.12). Genes: otsB (SAE02_14480, A0A512DMC3)
  alpha,alpha-trehalose 6-phosphate + H2O = alpha,alpha-trehalose + phosphate [RHEA:23420]
Other members. Genes: SAE02_01720 (A0A512DHQ7)

Pathway: trehalose biosynthesis (glycan biosynthesis) in Skermanella aerolata.
